Pathway: Phenylalanine, tyrosine and tryptophan biosynthesis - Gordonia abscondita MP11Mi
KEGG pathway gabs00400
Organism: Gordonia abscondita MP11Mi
Genes are placed on KEGG's reference pathway by orthology. The organism may not use every step.
Only part of this genome's gene assignments is listed here.
Class: Metabolism > Amino acid metabolism

## Reactions
  Phosphoenolpyruvate + D-Erythrose 4-phosphate => 2-Dehydro-3-deoxy-D-arabino-heptonate 7-phosphate. Phosphoenolpyruvate + D-Erythrose 4-phosphate + H2O <=> 2-Dehydro-3-deoxy-D-arabino-heptonate 7-phosphate + Orthophosphate (R01826, EC 2.5.1.54). Catalysed by 3-deoxy-7-phosphoheptulonate synthase: aroG_2 (MP11Mi_28310).
  2-Dehydro-3-deoxy-D-arabino-heptonate 7-phosphate => 3-Dehydroquinate. 2-Dehydro-3-deoxy-D-arabino-heptonate 7-phosphate <=> 3-Dehydroquinate + Orthophosphate (R03083, EC 4.2.3.4). Catalysed by 3-dehydroquinate synthase: aroB (MP11Mi_33290).
